# UNC93A
Organism: Homo sapiens
Evidence: text mining, prediction, high-throughput screens or automatic expansion of pathway diagrams; not curated as such by hand
Identifier: Q86WB7
Protein name: N-acetylglucosamine transporter UNC93A

Text-mined or predicted regulation:
Transcription factors without a cited paper, each regulates transcription of UNC93A: CEBPA, CTCF, FOS, TFAP2C [PAZAR, DoRothEA confidence D]; HNF4A [ENCODE-proximal, PAZAR, DoRothEA confidence D]; HNF4G [ReMap, DoRothEA confidence D]; RAD21 [ENCODE-proximal]

Intercellular roles and location: cell surface, plasma membrane, transmembrane